One subsystem of AGORA2 Neobacillus jeddahensis DSM 28281, a genome-scale metabolic model of Neobacillus jeddahensis DSM 28281, version 2.01: 5 reactions and 5 genes.
Reactions are grouped by the subsystem they have in other AGORA2 strains.

1. Pyridoxine biosynthesis glutamine amidotransferase, EC 2.4.2.-
   Glyceraldehyde 3-phosphate + L-glutamine + D-ribulose 5-phosphate(2-) => L-glutamate + 3 Water + proton + hydrogenphosphate + Pyridoxal 5-phosphate  (cytoplasm)
   Genes: FY468_RS21440 or FY468_RS21435

2. O-Phospho-4-hydroxy-L-threonine:2-oxoglutarate aminotransferase, EC 2.6.1.52
   L-glutamate + 2-Oxo-3-hydroxy-4-phosphobutanoate <=> 2-Oxoglutarate + O-Phospho-4-hydroxy-L-threonine  (cytoplasm)
   Genes: FY468_RS17160

3. 4-Hydroxy-L-threonine synthase, EC 4.2.3.1
   Water + O-Phospho-4-hydroxy-L-threonine => 4-Hydroxy-L-threonine + hydrogenphosphate  (cytoplasm)
   Genes: FY468_RS08740

4. Pyridoxamine Kinase, EC 2.7.1.35
   ATP + Pyridoxamine => ADP + proton + Pyridoxamine 5-phosphate  (cytoplasm)
   Genes: FY468_RS06050

5. Pyridoxal Kinase, EC 2.7.1.35
   ATP + Pyridoxal => ADP + proton + Pyridoxal 5-phosphate  (cytoplasm)
   Genes: FY468_RS06050

Genes: FY468_RS08740, FY468_RS17160, FY468_RS21440, FY468_RS21435, FY468_RS06050

Subsystem: Vitamin B6 metabolism